L-histidine biosynthesis in Rhodococcus wratislaviensis

Class: Amino-acid biosynthesis. Proteins placed by automatic annotation (unreviewed entries).

Sub-pathway: L-histidine from 5-phospho-alpha-D-ribose 1-diphosphate
Step 1 of 9: ATP phosphoribosyltransferase (EC 2.4.2.17). Genes: hisG (Rhow_007613, A0A402CIE4)
  1-(5-phospho-beta-D-ribosyl)-ATP + diphosphate = 5-phospho-alpha-D-ribose 1-diphosphate + ATP [RHEA:18473]
Step 2 of 9: phosphoribosyl-ATP diphosphatase (EC 3.6.1.31). Genes: hisE (Rhow_007614, A0A3D9RG85)
  1-(5-phospho-beta-D-ribosyl)-ATP + H2O = 1-(5-phospho-beta-D-ribosyl)-5'-AMP + diphosphate + H(+) [RHEA:22828]
Step 3 of 9: phosphoribosyl-AMP cyclohydrolase (EC 3.5.4.19); phosphoribosyl-ATP diphosphatase (EC 3.6.1.31). Genes: hisI (Rhow_006624, A0A402C0T6)
  1-(5-phospho-beta-D-ribosyl)-5'-AMP + H2O = 1-(5-phospho-beta-D-ribosyl)-5-[(5-phospho-beta-D-ribosylamino)methylideneamino]imidazole-4-carboxamide [RHEA:20049]
  1-(5-phospho-beta-D-ribosyl)-ATP + H2O = 1-(5-phospho-beta-D-ribosyl)-5'-AMP + diphosphate + H(+) [RHEA:22828]
Step 4 of 9: 1-(5-phosphoribosyl)-5-[(5-phosphoribosylamino)methylideneamino]imidazole-4-carboxamide isomerase (EC 5.3.1.16). Genes: hisA (Rhow_006621, A0A402C0V7)
  1-(5-phospho-beta-D-ribosyl)-5-[(5-phospho-beta-D-ribosylamino)methylideneamino]imidazole-4-carboxamide = 5-[(5-phospho-1-deoxy-D-ribulos-1-ylimino)methylamino]-1-(5-phospho-beta-D-ribosyl)imidazole-4-carboxamide [RHEA:15469]
Step 5 of 9: imidazole glycerol-phosphate synthase (EC 4.3.2.10). Genes: hisF (Rhow_006623, A0A402C0S4)
  5-[(5-phospho-1-deoxy-D-ribulos-1-ylimino)methylamino]-1-(5-phospho-beta-D-ribosyl)imidazole-4-carboxamide + L-glutamine = D-erythro-1-(imidazol-4-yl)glycerol 3-phosphate + 5-amino-1-(5-phospho-beta-D-ribosyl)imidazole-4-carboxamide + L-glutamate + H(+) [RHEA:24793]
Step 5 of 9: imidazole glycerol-phosphate synthase (EC 4.3.2.10); glutaminase (EC 3.5.1.2). Genes: hisH (Rhow_006619, A0A402C0R5)
  5-[(5-phospho-1-deoxy-D-ribulos-1-ylimino)methylamino]-1-(5-phospho-beta-D-ribosyl)imidazole-4-carboxamide + L-glutamine = D-erythro-1-(imidazol-4-yl)glycerol 3-phosphate + 5-amino-1-(5-phospho-beta-D-ribosyl)imidazole-4-carboxamide + L-glutamate + H(+) [RHEA:24793]
  L-glutamine + H2O = L-glutamate + NH4(+) [RHEA:15889]
Step 6 of 9: imidazoleglycerol-phosphate dehydratase (EC 4.2.1.19). Genes: hisB (Rhow_006616, A0A3D9RM62)
  D-erythro-1-(imidazol-4-yl)glycerol 3-phosphate = 3-(imidazol-4-yl)-2-oxopropyl phosphate + H2O [RHEA:11040]
Step 7 of 9: histidinol-phosphate transaminase (EC 2.6.1.9). Genes: hisC (Rhow_006615, A0A402C0T1)
  L-histidinol phosphate + 2-oxoglutarate = 3-(imidazol-4-yl)-2-oxopropyl phosphate + L-glutamate [RHEA:23744]
Step 8 of 9: histidinol-phosphatase (EC 3.1.3.15). Genes: Rhow_000142 (A0A402C1W9)
  L-histidinol phosphate + H2O = L-histidinol + phosphate [RHEA:14465]
Step 9 of 9: histidinol dehydrogenase (EC 1.1.1.23). Genes: hisD (Rhow_006614, A0A402C0S6)
  L-histidinol + 2 NAD(+) + H2O = L-histidine + 2 NADH + 3 H(+) [RHEA:20641]

Not placed at a step:
Other members. Genes: Rhow_006377 (A0A402CFP0)
